Pentose phosphate pathway in Alteribacillus iranensis DSM 23995
Subsystem of EMBL GEMs Alteribacillus iranensis DSM 23995, a genome-scale metabolic model of Alteribacillus iranensis DSM 23995. It holds 6 reactions and 5 genes.
The model file names no subsystems; reactions are grouped by the subsystem or pathway that their identifiers have in BiGG, VMH, KEGG or MetaCyc, so a group may be only a fragment of its pathway.

1. Glucose 6 phosphate isomerase, EC 5.3.1.9
   D-Glucose 6-phosphate ⇌ Beta D glucose 6 phosphate  (cytosol)
   Genes: WP_091662970.1

2. Ribose-5-phosphate isomerase, EC 5.3.1.6
   Alpha-D-Ribose 5-phosphate ⇌ D-Ribulose 5-phosphate  (cytosol)
   Genes: WP_091659385.1

3. Ribulose 5-phosphate 3-epimerase, EC 5.1.3.1
   D-Ribulose 5-phosphate ⇌ D-Xylulose 5-phosphate  (cytosol)
   Genes: WP_091657365.1

4. Transketolase, EC 2.2.1.1
   Alpha-D-Ribose 5-phosphate + D-Xylulose 5-phosphate ⇌ Glyceraldehyde 3-phosphate + Sedoheptulose 7-phosphate  (cytosol)
   Genes: WP_091657867.1

5. Transaldolase, EC 2.2.1.2
   Glyceraldehyde 3-phosphate + Sedoheptulose 7-phosphate ⇌ D-Erythrose 4-phosphate + D-Fructose 6-phosphate  (cytosol)
   Genes: WP_091659437.1

6. Transketolase, EC 2.2.1.1
   D-Erythrose 4-phosphate + D-Xylulose 5-phosphate ⇌ D-Fructose 6-phosphate + Glyceraldehyde 3-phosphate  (cytosol)
   Genes: WP_091657867.1